Riboflavin biosynthesis in Erysiphe neolycopersici

Class: Cofactor biosynthesis. Proteins placed by automatic annotation (unreviewed entries).

Sub-pathway: 2-hydroxy-3-oxobutyl phosphate from D-ribulose 5-phosphate
Step 1 of 1: 3,4-dihydroxy-2-butanone-4-phosphate synthase (EC 4.1.99.12). Genes: OnM2_045028 (A0A420HUL0)
  D-ribulose 5-phosphate = (2S)-2-hydroxy-3-oxobutyl phosphate + formate + H(+) [RHEA:18457]

Sub-pathway: riboflavin from 2-hydroxy-3-oxobutyl phosphate and 5-amino-6-(D-ribitylamino)uracil
Step 1 of 2: 6,7-dimethyl-8-ribityllumazine synthase (EC 2.5.1.78). Genes: OnM2_024047 (A0A420I1W6)
  (2S)-2-hydroxy-3-oxobutyl phosphate + 5-amino-6-(D-ribitylamino)uracil = 6,7-dimethyl-8-(1-D-ribityl)lumazine + phosphate + 2 H2O + H(+) [RHEA:26152]
